CTP biosynthesis via de novo pathway in Spirosoma terrae

Class: Pyrimidine metabolism. Proteins placed by automatic annotation (unreviewed entries).

Sub-pathway: UDP from UMP (UMPK route)
Step 1 of 1: UMP kinase (EC 2.7.4.22). Genes: pyrH (GK108_17310, A0A6L9L7X3)
  UMP + ATP = UDP + ADP [RHEA:24400]

Sub-pathway: CTP from UDP
Step 2 of 2: CTP synthase (glutamine hydrolyzing) (EC 6.3.4.2). Genes: pyrG (GK108_11270, A0A6L9L4Q7)
  UTP + L-glutamine + ATP + H2O = CTP + L-glutamate + ADP + phosphate + 2 H(+) [RHEA:26426]
  UTP + NH4(+) + ATP = CTP + ADP + phosphate + 2 H(+) [RHEA:16597]
  L-glutamine + H2O = L-glutamate + NH4(+) [RHEA:15889]
